Purine nucleoside salvage in Leptomonas pyrrhocoris

Class: Purine metabolism. Proteins placed by automatic annotation (unreviewed entries).

Member: purine-nucleoside phosphorylase (EC 2.4.2.1). Genes: ABB37_09898 (A0A0M9FPM1)
  a purine D-ribonucleoside + phosphate = a purine nucleobase + alpha-D-ribose 1-phosphate [RHEA:19805]
